Carbohydrate-active enzymes of one genome, by CAZy family (locus or protein name [GenBank protein]).
Glycoside Hydrolases (GH) in 37 proteins; GlycosylTransferases (GT) in 33 proteins; Carbohydrate Esterases (CE) in 4 proteins; Carbohydrate-Binding Modules (CBM) in 6 proteins

GH1 (1): K8M09_14090 [UEX80723.1]
GH2 (3): K8M09_17675 [UEX81376.1]; K8M09_09440 [UEX83465.1]; K8M09_18315 [UEX83748.1]
GH3 (1): K8M09_07100 (NagZ) [UEX83031.1]
GH5 (1): K8M09_18290 [UEX81484.1]
GH13 (2): K8M09_11880 [UEX80321.1]; K8M09_02105 [UEX82115.1]
GH19 (1): K8M09_04565 [UEX82559.1]
GH23 (9): K8M09_10530 [UEX80067.1]; K8M09_10555 [UEX80072.1]; K8M09_12315 [UEX80399.1]; K8M09_19235 [UEX81664.1]; K8M09_02625 [UEX82204.1]; K8M09_13265 [UEX83694.1]; K8M09_23215 [UEX84408.1]; K8M09_23195 [UEX84404.1]; K8M09_04925 [UEX83620.1]
GH24 (1): K8M09_05820 [UEX82796.1]
GH25 (3): K8M09_10585 [UEX80078.1]; K8M09_10775 [UEX80116.1]; K8M09_03545 [UEX82376.1]
GH42 (1): K8M09_01010 [UEX81914.1]
GH102 (1): K8M09_17340 [UEX81317.1]
GH103 (4): K8M09_17180 [UEX81285.1]; K8M09_10590 [UEX80079.1]; K8M09_13765 [UEX80663.1]; K8M09_01560 [UEX82012.1]
GH105 (1): K8M09_21660 [UEX84308.1]
GH144 (1): K8M09_21675 [UEX84311.1]
GHnc (3): K8M09_02000 [UEX82094.1]; K8M09_11250 [UEX80204.1]; K8M09_16800 [UEX81216.1]
GT2 (3): K8M09_02925 (BcsA) [UEX82258.1]; K8M09_01015 [UEX81915.1]; K8M09_18505 [UEX81525.1]
GT4 (9): K8M09_00475 (fragment) [UEX81824.1]; K8M09_05950 [UEX82821.1]; K8M09_15605 (fragment) [UEX80990.1]; K8M09_11370 [UEX80226.1]; K8M09_05965 [UEX82824.1]; K8M09_00480 [UEX81825.1]; K8M09_15595 (fragment) [UEX83726.1]; K8M09_21115 [UEX83906.1]; K8M09_21110 [UEX83905.1]
GT4+GT4 (1): K8M09_00510 [UEX81831.1]
GT5 (1): K8M09_13915 (GlgA) [UEX80691.1]
GT19 (1): K8M09_08215 (LpxB) [UEX83238.1]
GT21 (1): K8M09_07615 [UEX83124.1]
GT25 (1): K8M09_15565 [UEX80985.1]
GT26 (1): K8M09_02075 [UEX82109.1]
GT28 (1): K8M09_10465 (MurG) [UEX80055.1]
GT30 (1): K8M09_03335 (WaaA) [UEX82336.1]
GT35 (1): K8M09_13900 [UEX80688.1]
GT41 (1): K8M09_01965 [UEX82087.1]
GT51 (5): K8M09_01490 (PbpC) [UEX82001.1]; K8M09_16140 (MtgA) [UEX81091.1]; K8M09_18260 [UEX81478.1]; K8M09_04540 [UEX82554.1]; K8M09_06565 [UEX82935.1]
GT84+GH189+GH94 (1): K8M09_16515 [UEX81163.1]
GT119 (1): K8M09_10470 (FtsW) [UEX80056.1]
GT121 (1): K8M09_15560 [UEX80984.1]
GTnc (3): K8M09_03475 [UEX82362.1]; K8M09_15650 (PseG) [UEX80997.1]; K8M09_21095 [UEX83902.1]
CE4 (2): K8M09_18170 (PuuE) [UEX81460.1]; K8M09_11985 (PuuE) [UEX80340.1]
CE9 (1): K8M09_10335 (NagA) [UEX80030.1]
CE11 (1): K8M09_10425 (LpxC) [UEX80047.1]
CBM48+GH13 (2): K8M09_13925 (GlgX) [UEX80693.1]; K8M09_13905 (GlgB) [UEX80689.1]
CBM50 (3): K8M09_13730 [UEX80656.1]; K8M09_05180 [UEX82673.1]; K8M09_17530 (LysM) [UEX81354.1]
CBM50+CBM50 (1): K8M09_07155 [UEX83042.1]

This is Shinella zoogloeoides ATCC 19623.